Lipoic acid metabolism - Acinetobacter shaoyimingii
KEGG pathway asha00785
Organism: Acinetobacter shaoyimingii (Prokaryotes > Bacteria > other Gammaproteobacteria > Acinetobacter)
Genes are placed on KEGG's reference pathway by orthology. The organism may not use every step.
Class: Metabolism > Metabolism of cofactors and vitamins

## Pyruvate oxidation, pyruvate => acetyl-CoA (module M00307, complete in this genome)
1. Pyruvate + Thiamin diphosphate => 2-(alpha-Hydroxyethyl)thiamine diphosphate. Pyruvate + Thiamin diphosphate <=> 2-(alpha-Hydroxyethyl)thiamine diphosphate + CO2 (R00014, EC 1.2.4.1). Catalysed by pyruvate dehydrogenase E1 component: aceE (G8E00_00915).
2. 2-(alpha-Hydroxyethyl)thiamine diphosphate + Enzyme N6-(lipoyl)lysine <=> [Dihydrolipoyllysine-residue acetyltransferase] S-acetyldihydrolipoyllysine + Thiamin diphosphate (R03270, EC 1.2.4.1). Catalysed by pyruvate dehydrogenase E1 component: aceE.
3. [Dihydrolipoyllysine-residue acetyltransferase] S-acetyldihydrolipoyllysine => Acetyl-CoA + Enzyme N6-(dihydrolipoyl)lysine. Acetyl-CoA + Enzyme N6-(dihydrolipoyl)lysine <=> CoA + [Dihydrolipoyllysine-residue acetyltransferase] S-acetyldihydrolipoyllysine (R02569, EC 2.3.1.12). Catalysed by pyruvate dehydrogenase E2 component (dihydrolipoyllysine-residue acetyltransferase): G8E00_00920, G8E00_05190.
  Alternative to steps 1-3: Pyruvate => Acetyl-CoA. Pyruvate + CoA + NAD+ <=> Acetyl-CoA + CO2 + NADH + H+ (R00209, EC 1.2.1.104). Catalysed by pyruvate dehydrogenase E1 component: aceE; dihydrolipoyl dehydrogenase: lpdA (G8E00_05065), lpdA (G8E00_05195), G8E00_13730; pyruvate dehydrogenase E2 component (dihydrolipoyllysine-residue acetyltransferase): G8E00_00920, G8E00_05190.
4. Enzyme N6-(dihydrolipoyl)lysine <=> Enzyme N6-(lipoyl)lysine. Enzyme N6-(dihydrolipoyl)lysine + NAD+ <=> Enzyme N6-(lipoyl)lysine + NADH + H+ (R07618, EC 1.8.1.4). Catalysed by dihydrolipoyl dehydrogenase: lpdA, G8E00_13730.

## Lipoic acid biosynthesis, plants and bacteria, octanoyl-ACP => dihydrolipoyl-E2/H (module M00881, complete in this genome)
1. Octanoyl-[acp] => [Lipoyl-carrier protein E2]-N6-octanoyl-L-lysine. Octanoyl-[acp] + Lipoyl-carrier protein E2 <=> [Lipoyl-carrier protein E2]-N6-octanoyl-L-lysine + Acyl-carrier protein (R12427, EC 2.3.1.181). Catalysed by lipoyl(octanoyl) transferase: lipB (G8E00_04775).
2. [Lipoyl-carrier protein E2]-N6-octanoyl-L-lysine => Enzyme N6-(dihydrolipoyl)lysine. [Lipoyl-carrier protein E2]-N6-octanoyl-L-lysine + [Fe-S] cluster scaffold protein carrying a [4Fe-4S]2+ cluster + 2 S-Adenosyl-L-methionine + 2 Reduced [2Fe-2S] ferredoxin + 8 H+ <=> Enzyme N6-(dihydrolipoyl)lysine + [Fe-S] cluster scaffold protein + 2 Hydrogen sulfide + 4 Fe2+ + 2 L-Methionine + 2 5'-Deoxyadenosine + 2 Oxidized [2Fe-2S] ferredoxin (R12423, EC 2.8.1.8). Catalysed by lipoyl synthase: lipA (G8E00_10865).
3. From the substrate of step 1: Octanoyl-[acp] => [Glycine cleavage system H]-N6-octanoyl-L-lysine. Octanoyl-[acp] + Glycine cleavage system H <=> [Glycine cleavage system H]-N6-octanoyl-L-lysine + Acyl-carrier protein (R12428, EC 2.3.1.181). Catalysed by lipoyl(octanoyl) transferase: lipB.
4. [Glycine cleavage system H]-N6-octanoyl-L-lysine => Dihydrolipoylprotein. [Glycine cleavage system H]-N6-octanoyl-L-lysine + [Fe-S] cluster scaffold protein carrying a [4Fe-4S]2+ cluster + 2 S-Adenosyl-L-methionine + 2 Reduced [2Fe-2S] ferredoxin + 8 H+ <=> Dihydrolipoylprotein + [Fe-S] cluster scaffold protein + 2 Hydrogen sulfide + 4 Fe2+ + 2 L-Methionine + 2 5'-Deoxyadenosine + 2 Oxidized [2Fe-2S] ferredoxin (R12424, EC 2.8.1.8). Catalysed by lipoyl synthase: lipA.

## Further reactions
  Dihydrolipoylprotein <=> Lipoylprotein. Dihydrolipoylprotein + NAD+ <=> Lipoylprotein + NADH + H+ (R03815, EC 1.8.1.4). Catalysed by dihydrolipoyl dehydrogenase: lpdA, G8E00_13730.
  2-Oxoglutarate + Thiamin diphosphate => 3-Carboxy-1-hydroxypropyl-ThPP. 2-Oxoglutarate + Thiamin diphosphate <=> 3-Carboxy-1-hydroxypropyl-ThPP + CO2 (R00621, EC 1.2.4.2). Catalysed by 2-oxoglutarate dehydrogenase E1 component: G8E00_05055.
  3-Carboxy-1-hydroxypropyl-ThPP + Enzyme N6-(lipoyl)lysine <=> [Dihydrolipoyllysine-residue succinyltransferase] S-succinyldihydrolipoyllysine + Thiamin diphosphate (R03316, EC 1.2.4.2). Catalysed by 2-oxoglutarate dehydrogenase E1 component: G8E00_05055.
  [Dihydrolipoyllysine-residue succinyltransferase] S-glutaryldihydrolipoyllysine => Enzyme N6-(dihydrolipoyl)lysine + Glutaryl-CoA. Glutaryl-CoA + Enzyme N6-(dihydrolipoyl)lysine <=> CoA + [Dihydrolipoyllysine-residue succinyltransferase] S-glutaryldihydrolipoyllysine (R02571, EC 2.3.1.61). Catalysed by 2-oxoglutarate dehydrogenase E2 component (dihydrolipoamide succinyltransferase): odhB (G8E00_05060).
  [Dihydrolipoyllysine-residue succinyltransferase] S-succinyldihydrolipoyllysine => Succinyl-CoA + Enzyme N6-(dihydrolipoyl)lysine. Succinyl-CoA + Enzyme N6-(dihydrolipoyl)lysine <=> CoA + [Dihydrolipoyllysine-residue succinyltransferase] S-succinyldihydrolipoyllysine (R02570, EC 2.3.1.61). Catalysed by 2-oxoglutarate dehydrogenase E2 component (dihydrolipoamide succinyltransferase): odhB.

## Other genes on the map
  gcvH (G8E00_08140): glycine cleavage system protein GcvH [K02437]

## Modules complete in this genome
  Pyruvate oxidation, pyruvate => acetyl-CoA (M00307)
  Lipoic acid biosynthesis, plants and bacteria, octanoyl-ACP => dihydrolipoyl-E2/H (M00881)
